Pathway: Glycerophospholipid metabolism - Ramlibacter tataouinensis
KEGG pathway rta00564
Organism: Ramlibacter tataouinensis (Prokaryotes > Bacteria > Betaproteobacteria > Ramlibacter)
Projected from a reference pathway through KEGG orthologs, so not all of it need apply to this organism.
Class: Metabolism > Lipid metabolism

Phosphatidylcholine (PC) biosynthesis, PE => PC (module M00091, complete in this genome):
1. Phosphatidylethanolamine => Phosphatidyl-N-methylethanolamine. S-Adenosyl-L-methionine + Phosphatidylethanolamine <=> S-Adenosyl-L-homocysteine + Phosphatidyl-N-methylethanolamine (R02056, EC 2.1.1.17). Catalysed by phosphatidylethanolamine/phosphatidyl-N-methylethanolamine N-methyltransferase: Rta_17000.
2. Phosphatidyl-N-methylethanolamine => Phosphatidyl-N-dimethylethanolamine. S-Adenosyl-L-methionine + Phosphatidyl-N-methylethanolamine <=> S-Adenosyl-L-homocysteine + Phosphatidyl-N-dimethylethanolamine (R03424, EC 2.1.1.71). Catalysed by phosphatidylethanolamine/phosphatidyl-N-methylethanolamine N-methyltransferase: Rta_17000.
3. Phosphatidyl-N-dimethylethanolamine => Phosphatidylcholine. S-Adenosyl-L-methionine + Phosphatidyl-N-dimethylethanolamine <=> S-Adenosyl-L-homocysteine + Phosphatidylcholine (R01320, EC 2.1.1.71). Catalysed by phosphatidylethanolamine/phosphatidyl-N-methylethanolamine N-methyltransferase: Rta_17000.

Phosphatidylethanolamine (PE) biosynthesis, PA => PS => PE (module M00093, complete in this genome):
1. Phosphatidate => CDP-diacylglycerol. CTP + Phosphatidate <=> Diphosphate + CDP-diacylglycerol (R01799, EC 2.7.7.41). Catalysed by phosphatidate cytidylyltransferase: cdsA (Rta_17480).
2. CDP-diacylglycerol => Phosphatidylserine. CDP-diacylglycerol + L-Serine <=> CMP + Phosphatidylserine (R01800, EC 2.7.8.8). Catalysed by CDP-diacylglycerol---serine O-phosphatidyltransferase: pssA (Rta_17180), pssA (Rta_22930).
3. Phosphatidylserine => Phosphatidylethanolamine. Phosphatidylserine <=> Phosphatidylethanolamine + CO2 (R02055, EC 4.1.1.65). Catalysed by phosphatidylserine decarboxylase: psd (Rta_34630).

Further reactions:
1,2-Diacyl-sn-glycerol => Phosphatidate. ATP + 1,2-Diacyl-sn-glycerol <=> ADP + Phosphatidate (R02240, EC 2.7.1.107). Catalysed by diacylglycerol kinase (ATP): dgk (Rta_26210).
Phosphatidylcholine => 1-Acyl-sn-glycero-3-phosphocholine. Phosphatidylcholine + H2O <=> 1-Acyl-sn-glycero-3-phosphocholine + Fatty acid (R01315, EC 3.1.1.4). Catalysed by phospholipase A1/A2: Rta_04060.
Phosphatidylcholine => 2-Acyl-sn-glycero-3-phosphocholine. Phosphatidylcholine + H2O <=> 2-Acyl-sn-glycero-3-phosphocholine + Fatty acid (R01316, EC 3.1.1.32). Catalysed by phospholipase A1/A2: Rta_04060.
sn-Glycero-3-phosphocholine => sn-Glycerol 3-phosphate + Choline. sn-Glycero-3-phosphocholine + H2O <=> Choline + sn-Glycerol 3-phosphate (R01030, EC 3.1.4.46). Catalysed by glycerophosphoryl diester phosphodiesterase: Rta_15580, Rta_31310.
sn-Glycerol 3-phosphate <=> Glycerone phosphate. sn-Glycerol 3-phosphate + NAD+ <=> Glycerone phosphate + NADH + H+ (R00842, EC 1.1.1.94). Catalysed by glycerol-3-phosphate dehydrogenase (NAD(P)+): gpsA (Rta_30730).
1-Acyl-sn-glycerol 3-phosphate => Phosphatidate. Phosphatidate + CoA <=> 1-Acyl-sn-glycerol 3-phosphate + Acyl-CoA (R02241, EC 2.3.1.51). Catalysed by 1-acyl-sn-glycerol-3-phosphate acyltransferase: plsC (Rta_05580), plsC (Rta_34060).
sn-Glycerol 3-phosphate <=> Glycerone phosphate. sn-Glycerol 3-phosphate + NADP+ <=> Glycerone phosphate + NADPH + H+ (R00844, EC 1.1.1.94). Catalysed by glycerol-3-phosphate dehydrogenase (NAD(P)+): gpsA.
sn-Glycerol 3-phosphate <=> Glycerone phosphate. sn-Glycerol 3-phosphate + FAD <=> Glycerone phosphate + FADH2 (R00848, EC 1.1.5.3). Catalysed by glycerol-3-phosphate dehydrogenase: glpD (Rta_04540), Rta_36220.
sn-Glycerol 3-phosphate => 1-Acyl-sn-glycerol 3-phosphate. Acyl phosphate + sn-Glycerol 3-phosphate <=> 1-Acyl-sn-glycerol 3-phosphate + Orthophosphate (R12241, EC 2.3.1.275). Catalysed by acyl phosphate:glycerol-3-phosphate acyltransferase: Rta_10470.
Phosphatidylserine => 2-Acyl-sn-glycero-3-phosphoserine. Phosphatidylserine + H2O <=> 2-Acyl-sn-glycero-3-phosphoserine + Fatty acid (R04034, EC 3.1.1.32). Catalysed by phospholipase A1/A2: Rta_04060.
Phosphatidylethanolamine => 1-Acyl-sn-glycero-3-phosphoethanolamine. Phosphatidylethanolamine + H2O <=> 1-Acyl-sn-glycero-3-phosphoethanolamine + Fatty acid (R02053, EC 3.1.1.4). Catalysed by phospholipase A1/A2: Rta_04060.
sn-Glycero-3-phosphoethanolamine => Ethanolamine + sn-Glycerol 3-phosphate. sn-Glycero-3-phosphoethanolamine + H2O <=> Ethanolamine + sn-Glycerol 3-phosphate (R01470, EC 3.1.4.46). Catalysed by glycerophosphoryl diester phosphodiesterase: Rta_15580, Rta_31310.
Phosphatidylethanolamine => 2-Acyl-sn-glycero-3-phosphoethanolamine. Phosphatidylethanolamine + H2O <=> 2-Acyl-sn-glycero-3-phosphoethanolamine + Fatty acid (R02054, EC 3.1.1.32). Catalysed by phospholipase A1/A2: Rta_04060.
CDP-diacylglycerol => Phosphatidylglycerophosphate. CDP-diacylglycerol + sn-Glycerol 3-phosphate <=> CMP + Phosphatidylglycerophosphate (R01801, EC 2.7.8.5). Catalysed by CDP-diacylglycerol---glycerol-3-phosphate 3-phosphatidyltransferase: pgsA (Rta_24500).
Phosphatidylglycerophosphate => Phosphatidylglycerol. Phosphatidylglycerophosphate + H2O <=> Phosphatidylglycerol + Orthophosphate (R02029, EC 3.1.3.27). Catalysed by phosphatidylglycerophosphatase A: pgp (Rta_36000).
Phosphatidylglycerol => Cardiolipin. 2 Phosphatidylglycerol <=> Cardiolipin + Glycerol (R07390, EC 2.7.8.-). Catalysed by cardiolipin synthase A/B: ybhO (Rta_00420), Rta_16960, cls (Rta_25410), Rta_31110.
Phosphatidylglycerol => Cardiolipin. Phosphatidylglycerol + Phosphatidylethanolamine <=> Cardiolipin + Ethanolamine (R11062, EC 2.7.8.-). Catalysed by cardiolipin synthase C: Rta_05430, Rta_13210.

Modules complete in this genome:
Phosphatidylcholine (PC) biosynthesis, PE => PC (M00091)
Phosphatidylethanolamine (PE) biosynthesis, PA => PS => PE (M00093)
